# Peptidoglycan biosynthesis - Enterobacteriaceae endosymbiont of Plateumaris pusilla
KEGG pathway eep00550
Organism: Enterobacteriaceae endosymbiont of Plateumaris pusilla (Prokaryotes > Bacteria > Enterobacteria > unclassified Enterobacteriaceae)
Projected from a reference pathway through KEGG orthologs, so not all of it need apply to this organism.
Class: Metabolism > Glycan biosynthesis and metabolism

[Reactions]
* UDP-N-acetyl-alpha-D-glucosamine => UDP-N-acetyl-3-(1-carboxyvinyl)-D-glucosamine. Phosphoenolpyruvate + UDP-N-acetyl-alpha-D-glucosamine <=> UDP-N-acetyl-3-(1-carboxyvinyl)-D-glucosamine + Orthophosphate (R00660, EC 2.5.1.7). Catalysed by UDP-N-acetylglucosamine 1-carboxyvinyltransferase: murA (GJT83_02425).
* UDP-N-acetyl-3-(1-carboxyvinyl)-D-glucosamine => UDP-N-acetylmuramate. UDP-N-acetylmuramate + NAD+ <=> UDP-N-acetyl-3-(1-carboxyvinyl)-D-glucosamine + NADH + H+ (R03191, EC 1.3.1.98). Catalysed by UDP-N-acetylmuramate dehydrogenase: murB (GJT83_00025).
* UDP-N-acetylmuramate => UDP-N-acetylmuramoyl-L-alanine. ATP + UDP-N-acetylmuramate + L-Alanine <=> ADP + Orthophosphate + UDP-N-acetylmuramoyl-L-alanine (R03193, EC 6.3.2.8). Catalysed by UDP-N-acetylmuramate--alanine ligase: GJT83_00745.
* UDP-N-acetylmuramoyl-L-alanine => UDP-N-acetylmuramoyl-L-alanyl-D-glutamate. ATP + UDP-N-acetylmuramoyl-L-alanine + D-Glutamate <=> ADP + Orthophosphate + UDP-N-acetylmuramoyl-L-alanyl-D-glutamate (R02783, EC 6.3.2.9). Catalysed by UDP-N-acetylmuramoylalanine--D-glutamate ligase: murD (GJT83_00735).
* UDP-N-acetylmuramoyl-L-alanyl-gamma-D-glutamyl-L-lysine + D-Alanyl-D-alanine => UDPMurNAc(oyl-L-Ala-D-gamma-Glu-L-Lys-D-Ala-D-Ala). ATP + UDP-N-acetylmuramoyl-L-alanyl-gamma-D-glutamyl-L-lysine + D-Alanyl-D-alanine <=> ADP + Orthophosphate + UDPMurNAc(oyl-L-Ala-D-gamma-Glu-L-Lys-D-Ala-D-Ala) (R04573, EC 6.3.2.10). Catalysed by UDP-N-acetylmuramoyl-tripeptide--D-alanyl-D-alanine ligase: murF (GJT83_00725).
* UDPMurNAc(oyl-L-Ala-D-gamma-Glu-L-Lys-D-Ala-D-Ala) + di-trans,poly-cis-Undecaprenyl phosphate => MurAc(oyl-L-Ala-D-gamma-Glu-L-Lys-D-Ala-D-Ala)-diphospho-undecaprenol. UDPMurNAc(oyl-L-Ala-D-gamma-Glu-L-Lys-D-Ala-D-Ala) + di-trans,poly-cis-Undecaprenyl phosphate <=> UMP + MurAc(oyl-L-Ala-D-gamma-Glu-L-Lys-D-Ala-D-Ala)-diphospho-undecaprenol (R05629, EC 2.7.8.13). Catalysed by phospho-N-acetylmuramoyl-pentapeptide-transferase: GJT83_00730.
* MurAc(oyl-L-Ala-D-gamma-Glu-L-Lys-D-Ala-D-Ala)-diphospho-undecaprenol => Undecaprenyl-diphospho-N-acetylmuramoyl-(N-acetylglucosamine)-L-alanyl-gamma-D-glutamyl-L-lysyl-D-alanyl-D-alanine. MurAc(oyl-L-Ala-D-gamma-Glu-L-Lys-D-Ala-D-Ala)-diphospho-undecaprenol + UDP-N-acetyl-alpha-D-glucosamine <=> Undecaprenyl-diphospho-N-acetylmuramoyl-(N-acetylglucosamine)-L-alanyl-gamma-D-glutamyl-L-lysyl-D-alanyl-D-alanine + UDP (R05662, EC 2.4.1.227). Catalysed by UDP-N-acetylglucosamine--N-acetylmuramyl-(pentapeptide) pyrophosphoryl-undecaprenol N-acetylglucosamine transferase: murG (GJT83_00740).
* UDP-N-acetylmuramoyl-L-alanyl-D-glutamate => UDP-N-acetylmuramoyl-L-alanyl-gamma-D-glutamyl-meso-2,6-diaminopimelate. ATP + UDP-N-acetylmuramoyl-L-alanyl-D-glutamate + meso-2,6-Diaminoheptanedioate <=> ADP + Orthophosphate + UDP-N-acetylmuramoyl-L-alanyl-gamma-D-glutamyl-meso-2,6-diaminopimelate (R02788, EC 6.3.2.13). Catalysed by UDP-N-acetylmuramoyl-L-alanyl-D-glutamate--2,6-diaminopimelate ligase: murE (GJT83_00720).
* UDP-N-acetylmuramoyl-L-alanyl-gamma-D-glutamyl-meso-2,6-diaminopimelate + D-Alanyl-D-alanine => UDP-N-acetylmuramoyl-L-alanyl-D-glutamyl-6-carboxy-L-lysyl-D-alanyl-D-alanine. ATP + UDP-N-acetylmuramoyl-L-alanyl-gamma-D-glutamyl-meso-2,6-diaminopimelate + D-Alanyl-D-alanine <=> ADP + Orthophosphate + UDP-N-acetylmuramoyl-L-alanyl-D-glutamyl-6-carboxy-L-lysyl-D-alanyl-D-alanine (R04617, EC 6.3.2.10). Catalysed by UDP-N-acetylmuramoyl-tripeptide--D-alanyl-D-alanine ligase: murF.
* UDP-N-acetylmuramoyl-L-alanyl-D-glutamyl-6-carboxy-L-lysyl-D-alanyl-D-alanine + di-trans,poly-cis-Undecaprenyl phosphate => Undecaprenyl-diphospho-N-acetylmuramoyl-L-alanyl-D-glutamyl-meso-2,6-diaminopimeloyl-D-alanyl-D-alanine. UDP-N-acetylmuramoyl-L-alanyl-D-glutamyl-6-carboxy-L-lysyl-D-alanyl-D-alanine + di-trans,poly-cis-Undecaprenyl phosphate <=> UMP + Undecaprenyl-diphospho-N-acetylmuramoyl-L-alanyl-D-glutamyl-meso-2,6-diaminopimeloyl-D-alanyl-D-alanine (R05630, EC 2.7.8.13). Catalysed by phospho-N-acetylmuramoyl-pentapeptide-transferase: GJT83_00730.
* Undecaprenyl-diphospho-N-acetylmuramoyl-L-alanyl-D-glutamyl-meso-2,6-diaminopimeloyl-D-alanyl-D-alanine => Undecaprenyl-diphospho-N-acetylmuramoyl-(N-acetylglucosamine)-L-alanyl-D-glutamyl-meso-2,6-diaminopimeloyl-D-alanyl-D-alanine. Undecaprenyl-diphospho-N-acetylmuramoyl-L-alanyl-D-glutamyl-meso-2,6-diaminopimeloyl-D-alanyl-D-alanine + UDP-N-acetyl-alpha-D-glucosamine <=> Undecaprenyl-diphospho-N-acetylmuramoyl-(N-acetylglucosamine)-L-alanyl-D-glutamyl-meso-2,6-diaminopimeloyl-D-alanyl-D-alanine + UDP (R05032, EC 2.4.1.227). Catalysed by UDP-N-acetylglucosamine--N-acetylmuramyl-(pentapeptide) pyrophosphoryl-undecaprenol N-acetylglucosamine transferase: murG.
* UDP-N-acetyl-3-(1-carboxyvinyl)-D-glucosamine => UDP-N-acetylmuramate. UDP-N-acetylmuramate + NADP+ <=> UDP-N-acetyl-3-(1-carboxyvinyl)-D-glucosamine + NADPH + H+ (R03192, EC 1.3.1.98). Catalysed by UDP-N-acetylmuramate dehydrogenase: murB.
* D-Alanine <=> D-Alanyl-D-alanine. ATP + 2 D-Alanine <=> ADP + Orthophosphate + D-Alanyl-D-alanine (R01150, EC 6.3.2.4). Catalysed by D-alanine-D-alanine ligase: GJT83_00750.
* trans,trans-Farnesyl diphosphate => di-trans,poly-cis-Undecaprenyl diphosphate. trans,trans-Farnesyl diphosphate + 8 Isopentenyl diphosphate <=> di-trans,poly-cis-Undecaprenyl diphosphate + 8 Diphosphate (R06447, EC 2.5.1.31). Catalysed by undecaprenyl diphosphate synthase: uppS (GJT83_01210).
* di-trans,poly-cis-Undecaprenyl diphosphate => di-trans,poly-cis-Undecaprenyl phosphate. di-trans,poly-cis-Undecaprenyl diphosphate + H2O <=> di-trans,poly-cis-Undecaprenyl phosphate + Orthophosphate (R05627, EC 3.6.1.27). Catalysed by undecaprenyl-diphosphatase: GJT83_01270.

[Other genes on the map]
* rodA (GJT83_01580): rod shape-determining protein RodA [K05837; EC 2.4.99.28]
* mrdA (GJT83_01585): penicillin-binding protein 2 [K05515; EC 3.4.16.4]
* GJT83_00385: serine-type D-Ala-D-Ala carboxypeptidase [K07258; EC 3.4.16.4]
